One subsystem of EMBL GEMs Peptoclostridium litorale DSM 5388 W6, a genome-scale metabolic model of Peptoclostridium litorale DSM 5388 W6: 24 reactions and 24 genes.
The model file names no subsystems; reactions are grouped by the subsystem or pathway that their identifiers have in BiGG, VMH, KEGG or MetaCyc, so a group may be only a fragment of its pathway.

1. 4-aminobutyrate transaminase, EC 2.6.1.19
   4-Aminobutanoate + 2-Oxoglutarate → L-Glutamate + Succinic semialdehyde  (cytosol)
   Genes: WP_038261009.1 or WP_038261298.1

2. N-acetylglutamate synthase, EC 2.3.1.1
   Acetyl-CoA + L-Glutamate → N-Acetyl-L-glutamate + CoA + H+  (cytosol)
   Genes: WP_038268026.1

3. Acetylglutamate kinase, EC 2.7.2.8
   N-Acetyl-L-glutamate + ATP → N-Acetyl-L-glutamyl 5-phosphate + ADP  (cytosol)
   Genes: WP_038268389.1

4. N-acetyl-g-glutamyl-phosphate reductase, EC 1.2.1.38
   N-Acetyl-L-glutamate 5-semialdehyde + NADP+ + Phosphate ⇌ N-Acetyl-L-glutamyl 5-phosphate + H+ + NADPH  (cytosol)
   Genes: WP_038268028.1

5. Acetylornithine transaminase, EC 2.6.1.11
   N2-Acetyl-L-ornithine + 2-Oxoglutarate ⇌ N-Acetyl-L-glutamate 5-semialdehyde + L-Glutamate  (cytosol)
   Genes: WP_038268033.1

6. N-acetylornithine deacetylase
   N-Acetyl-L-glutamate 5-semialdehyde + H2O → Acetate + L-Glutamate 5-semialdehyde  (cytosol)

7. L-glutamate 5-semialdehyde dehydratase (spontaneous)
   L-Glutamate 5-semialdehyde → 1-Pyrroline-5-carboxylate + H+ + H2O  (cytosol)
   Genes: none (spontaneous)

8. Pyrroline-5-carboxylate reductase, EC 1.5.1.2
   1-Pyrroline-5-carboxylate + 2 H+ + NADPH → NADP+ + L-Proline  (cytosol)
   Genes: WP_038261111.1

9. Pyrroline-5-carboxylate reductase(nadh), EC 1.5.99.8
   1-Pyrroline-5-carboxylate + 2 H+ + NADH → NAD+ + L-Proline  (cytosol)
   Genes: WP_038261111.1

10. Glutamate 5-kinase, EC 2.7.2.11
   ATP + L-Glutamate → ADP + L-Glutamate 5-phosphate  (cytosol)
   Genes: WP_077216611.1

11. Glutamate-5-semialdehyde dehydrogenase, EC 1.2.1.41
   L-Glutamate 5-phosphate + H+ + NADPH → L-Glutamate 5-semialdehyde + NADP+ + Phosphate  (cytosol)
   Genes: WP_038266367.1

12. Succinate-semialdehyde dehydrogenase (NADP), EC 1.2.1.79
   H2O + NADP+ + Succinic semialdehyde → 2 H+ + NADPH + Succinate  (cytosol)
   Genes: WP_038263735.1

13. Adenosylmethionine decarboxylase, EC 4.1.1.50
   S-Adenosyl-L-methionine + H+ → S-Adenosylmethioninamine + CO2  (cytosol)
   Genes: WP_038261270.1 or WP_038261990.1

14. Spermidine synthase, EC 2.5.1.16
   S-Adenosylmethioninamine + Putrescine → 5-Methylthioadenosine + H+ + Spermidine  (cytosol)
   Genes: WP_038261987.1

15. Methylthioadenosine nucleosidase, EC 3.2.2.9
   5-Methylthioadenosine + H2O → 5-Methylthio-D-ribose + Adenine  (cytosol)
   Genes: WP_038267769.1

16. Carbamoyl-phosphate synthase (glutamine-hydrolysing), EC 6.3.5.5
   2 ATP + L-Glutamine + H2O + Bicarbonate → 2 ADP + Carbamoyl phosphate + L-Glutamate + 2 H+ + Phosphate  (cytosol)
   Genes: (WP_038262791.1 and WP_038262794.1) or (WP_038268036.1 and WP_038268392.1)

17. Ornithine carbamoyltransferase, EC 2.1.3.3
   Carbamoyl phosphate + Ornithine ⇌ L-Citrulline + H+ + Phosphate  (cytosol)
   Genes: WP_038268030.1

18. Argininosuccinate synthase, EC 6.3.4.5
   L-Aspartate + ATP + L-Citrulline → AMP + N(omega)-(L-Arginino)succinate + H+ + Diphosphate  (cytosol)
   Genes: WP_038262465.1

19. Argininosuccinate lyase, EC 4.3.2.1
   N(omega)-(L-Arginino)succinate ⇌ L-Arginine + Fumarate  (cytosol)
   Genes: WP_038262469.1

20. Arginine decarboxylase, EC 4.1.1.19
   L-Arginine + H+ → Agmatine + CO2  (cytosol)
   Genes: WP_038265811.1

21. Agmatinase, EC 3.5.3.11
   Agmatine + H2O → Putrescine + Urea  (cytosol)
   Genes: WP_038261984.1

22. Ornithine cyclodeaminase, EC 4.3.1.12
   Ornithine → Ammonium + L-Proline  (cytosol)
   Genes: WP_038261435.1

23. Ornithine Decarboxylase, EC 4.1.1.17
   H+ + Ornithine → CO2 + Putrescine  (cytosol)
   Genes: WP_038265811.1

24. Ornithine transaminase, EC 2.6.1.13
   2-Oxoglutarate + Ornithine → L-Glutamate + L-Glutamate 5-semialdehyde  (cytosol)
   Genes: WP_038268033.1

Subsystem: Arginine and proline metabolism